Organism: Erpetoichthys calabaricus. Proteins placed by automatic annotation (unreviewed entries).

Sub-pathway: tetrahydrobiopterin from 7,8-dihydroneopterin triphosphate
Step 1 of 3: 6-pyruvoyltetrahydropterin synthase (EC 4.2.3.12). Genes: PTS (A0A8C4XCY6)
  7,8-dihydroneopterin 3'-triphosphate = 6-pyruvoyl-5,6,7,8-tetrahydropterin + triphosphate + H(+) [RHEA:22048]

Pathway: tetrahydrobiopterin biosynthesis (cofactor biosynthesis) in Erpetoichthys calabaricus.
